A KEGG organism pathway
Organism: Leishmania infantum (Eukaryotes > Protists > Euglenozoa > Kinetoplasts)
Derived from the reference map by orthology, which does not show that the pathway is active here.

## Reaction sequence 1 (genes listed for only part of it)
Step 1: 1-Phosphatidyl-D-myo-inositol => 1-Phosphatidyl-1D-myo-inositol 4-phosphate. ATP + 1-Phosphatidyl-D-myo-inositol <=> ADP + 1-Phosphatidyl-1D-myo-inositol 4-phosphate (R03361, EC 2.7.1.67). Catalysed by phosphatidylinositol 4-kinase A: LINJ_29_1550; phosphatidylinositol 4-kinase B: LINJ_34_3370.
Step 2: 1-Phosphatidyl-1D-myo-inositol 4-phosphate => 1-Phosphatidyl-D-myo-inositol 4,5-bisphosphate. Reaction R03469. No gene is listed for this step.
Step 3: 1-Phosphatidyl-D-myo-inositol 4,5-bisphosphate => D-myo-Inositol 1,4,5-trisphosphate. 1-Phosphatidyl-D-myo-inositol 4,5-bisphosphate + H2O <=> D-myo-Inositol 1,4,5-trisphosphate + 1,2-Diacyl-sn-glycerol (R03435, EC 3.1.4.11). Catalysed by phosphatidylinositol phospholipase C, delta: LINJ_30_2970, LINJ_22_1530.
Step 4: D-myo-Inositol 1,4,5-trisphosphate => 1D-myo-Inositol 1,3,4,5-tetrakisphosphate. Reaction R03433. No gene is listed for this step.

## Reaction sequence 2 (genes listed for only part of it)
Step 1: 1D-myo-Inositol 1,3,4,5-tetrakisphosphate => 1D-myo-Inositol 1,3,4-trisphosphate. 1D-myo-Inositol 1,3,4,5-tetrakisphosphate + H2O <=> 1D-myo-Inositol 1,3,4-trisphosphate + Orthophosphate (R03430, EC 3.1.3.56). Catalysed by inositol polyphosphate 5-phosphatase INPP5A: LINJ_11_1010.
Step 2: 1D-myo-Inositol 1,3,4-trisphosphate => D-myo-Inositol 3,4-bisphosphate. Reaction R03427. No gene is listed for this step.
Step 3: D-myo-Inositol 3,4-bisphosphate => 1D-myo-Inositol 3-phosphate. Reaction R04372. No gene is listed for this step.
Step 4: 1D-myo-Inositol 3-phosphate => myo-Inositol. 1D-myo-Inositol 3-phosphate + H2O <=> myo-Inositol + Orthophosphate (R01187, EC 3.1.3.25). Catalysed by myo-inositol-1(or 4)-monophosphatase: LINJ_17_1510.

## Further reactions
- 1-Phosphatidyl-D-myo-inositol => Inositol 1-phosphate. 1-Phosphatidyl-D-myo-inositol + H2O <=> Inositol 1-phosphate + 1,2-Diacyl-sn-glycerol (R03332, EC 3.1.4.11). Catalysed by phosphatidylinositol phospholipase C, delta: LINJ_30_2970, LINJ_22_1530.
- Inositol 1-phosphate => myo-Inositol. Inositol 1-phosphate + H2O <=> myo-Inositol + Orthophosphate (R01185, EC 3.1.3.25). Catalysed by myo-inositol-1(or 4)-monophosphatase: LINJ_17_1510.
- Glycerone phosphate => D-Glyceraldehyde 3-phosphate. D-Glyceraldehyde 3-phosphate <=> Glycerone phosphate (R01015, EC 5.3.1.1). Catalysed by triosephosphate isomerase (TIM): LINJ_24_0870.
- myo-Inositol => 1-Phosphatidyl-D-myo-inositol. CDP-diacylglycerol + myo-Inositol <=> CMP + 1-Phosphatidyl-D-myo-inositol (R01802, EC 2.7.8.11). Catalysed by CDP-diacylglycerol--inositol 3-phosphatidyltransferase: LINJ_26_2500.
- 1-Phosphatidyl-D-myo-inositol => 1-Phosphatidyl-1D-myo-inositol 3-phosphate. ATP + 1-Phosphatidyl-D-myo-inositol <=> ADP + 1-Phosphatidyl-1D-myo-inositol 3-phosphate (R03362, EC 2.7.1.137). Catalysed by phosphatidylinositol 3-kinase: LINJ_24_2090, LINJ_20_1140.
- 1-Phosphatidyl-D-myo-inositol 4,5-bisphosphate => 1-Phosphatidyl-1D-myo-inositol 4-phosphate. 1-Phosphatidyl-D-myo-inositol 4,5-bisphosphate + H2O <=> 1-Phosphatidyl-1D-myo-inositol 4-phosphate + Orthophosphate (R04404, EC 3.1.3.36). Catalysed by inositol polyphosphate 5-phosphatase INPP5B/F: LINJ_15_1210.
- 1-Phosphatidyl-D-myo-inositol 4,5-bisphosphate => Phosphatidylinositol-3,4,5-trisphosphate. ATP + 1-Phosphatidyl-D-myo-inositol 4,5-bisphosphate <=> ADP + Phosphatidylinositol-3,4,5-trisphosphate (R04545, EC 2.7.1.153). Catalysed by phosphatidylinositol-4,5-bisphosphate 3-kinase catalytic subunit alpha/beta/delta: LINJ_14_0020.
- Phosphatidylinositol-3,4,5-trisphosphate => 1-Phosphatidyl-1D-myo-inositol 3,4-bisphosphate. Phosphatidylinositol-3,4,5-trisphosphate + H2O <=> 1-Phosphatidyl-1D-myo-inositol 3,4-bisphosphate + Orthophosphate (R09827, EC 3.1.3.36). Catalysed by inositol polyphosphate 5-phosphatase INPP5B/F: LINJ_15_1210.
- D-myo-Inositol 1,4,5-trisphosphate => 1D-myo-Inositol 1,4-bisphosphate. D-myo-Inositol 1,4,5-trisphosphate + H2O <=> 1D-myo-Inositol 1,4-bisphosphate + Orthophosphate (R03394, EC 3.1.3.56). Catalysed by inositol polyphosphate 5-phosphatase INPP5A: LINJ_11_1010.
- myo-Inositol 4-phosphate => myo-Inositol. myo-Inositol 4-phosphate + H2O <=> myo-Inositol + Orthophosphate (R01186, EC 3.1.3.25). Catalysed by myo-inositol-1(or 4)-monophosphatase: LINJ_17_1510.
- D-Glucose 6-phosphate <=> 1D-myo-Inositol 3-phosphate (R07324, EC 5.5.1.4). Catalysed by myo-inositol-1-phosphate synthase: INO1 (LINJ_14_1450).

## Compounds on the reference map, across all species
Acetyl-CoA; D-Glucose 6-phosphate; Glycerone phosphate; D-Glyceraldehyde 3-phosphate; myo-Inositol; D-Glucuronate; 3-Oxopropanoate; D-Tagaturonate; 1,2-Diacyl-sn-glycerol; 2,4,6/3,5-Pentahydroxycyclohexanone; Inositol 1-phosphate; 1-Phosphatidyl-D-myo-inositol; Phytic acid; 1D-myo-Inositol 1,4-bisphosphate; 1D-myo-Inositol 1,3,4-trisphosphate; D-myo-Inositol 1,4,5-trisphosphate; 1D-myo-Inositol 1,3,4,5-tetrakisphosphate; 1-Phosphatidyl-1D-myo-inositol 4-phosphate; 1D-myo-Inositol 1,3,4,5,6-pentakisphosphate; myo-Inositol 4-phosphate; D-Bornesitol; L-Bornesitol; 1D-myo-Inositol 3-phosphate; D-myo-Inositol 1,3-bisphosphate; D-myo-Inositol 3,4-bisphosphate; 3D-3,5/4-Trihydroxycyclohexane-1,2-dione; 1D-myo-Inositol 1,3,4,6-tetrakisphosphate; 1D-myo-Inositol 3,4,5,6-tetrakisphosphate; 1-Phosphatidyl-1D-myo-inositol 3-phosphate; D-myo-Inositol 1,2,4,5,6-pentakisphosphate; Inositol 1,2,3,5,6-pentakisphosphate; 1-Phosphatidyl-D-myo-inositol 4,5-bisphosphate; Phosphatidylinositol-3,4,5-trisphosphate; scyllo-Inositol; 2-Deoxy-5-keto-D-gluconic acid; 2-Deoxy-5-keto-D-gluconic acid 6-phosphate; 1-Phosphatidyl-1D-myo-inositol 3,4-bisphosphate; 1D-myo-Inositol 1,4,5,6-tetrakisphosphate; 1-Phosphatidyl-1D-myo-inositol 3,5-bisphosphate; 1-Phosphatidyl-1D-myo-inositol 5-phosphate; 5-Deoxy-D-glucuronate; CDP-1L-myo-inositol; Bis(1L-myo-inositol)-3,1'-phosphate 1-phosphate; 1D-chiro-Inositol; 1-Keto-D-chiro-inositol; 3-Dehydro-scyllo-inosose; 5-Dehydro-L-gluconate

Name of this pathway: Inositol phosphate metabolism - Leishmania infantum
KEGG pathway lif00562
Class: Metabolism > Carbohydrate metabolism

## Related pathways
- Glycolysis / Gluconeogenesis; Citrate cycle (TCA cycle); Pentose and glucuronate interconversions; Glycerophospholipid metabolism
